A KEGG organism pathway
Organism: Psychrosphaera ytuae (Prokaryotes > Bacteria > other Gammaproteobacteria > Psychrosphaera)
The steps and any description are KEGG's general ones. This genome's genes are matched to them by orthology.

## Reactions
* D-Fructose => D-Fructose 6-phosphate. ATP + D-Fructose <=> ADP + D-Fructose 6-phosphate (R00760, EC 2.7.1.4). Catalysed by fructokinase: J1N51_05130.
* D-Fructose 1,6-bisphosphate => D-Fructose 6-phosphate. D-Fructose 1,6-bisphosphate + H2O <=> D-Fructose 6-phosphate + Orthophosphate (R00762, EC 3.1.3.11). Catalysed by fructose-1,6-bisphosphatase I: J1N51_06985.
* D-Fructose 1,6-bisphosphate <=> D-Glyceraldehyde 3-phosphate. D-Fructose 1,6-bisphosphate <=> Glycerone phosphate + D-Glyceraldehyde 3-phosphate (R01068, EC 4.1.2.13). Catalysed by fructose-bisphosphate aldolase, class II: J1N51_14110.
* D-Glyceraldehyde 3-phosphate <=> Glycerone phosphate (R01015, EC 5.3.1.1). Catalysed by triosephosphate isomerase (TIM): J1N51_05335.
* D-Fructose 1-phosphate <=> Glycerone phosphate + D-Glyceraldehyde (R02568, EC 4.1.2.13). Catalysed by fructose-bisphosphate aldolase, class II: J1N51_14110.
* 2-(alpha-D-Mannosyl)-3-phosphoglycerate => 2-O-(alpha-D-Mannosyl)-D-glycerate. 2-(alpha-D-Mannosyl)-3-phosphoglycerate + H2O <=> 2-O-(alpha-D-Mannosyl)-D-glycerate + Orthophosphate (R05790, EC 3.1.3.70). Catalysed by mannosyl-3-phosphoglycerate phosphatase: J1N51_10820.

Name of this pathway: Fructose and mannose metabolism - Psychrosphaera ytuae
KEGG pathway psym00051
Class: Metabolism > Carbohydrate metabolism
